One subsystem of AGORA2 Bacteroides clarus ERR2221196, a genome-scale metabolic model of Bacteroides clarus ERR2221196, version 2.01: 14 reactions and 16 genes.

1. N-Acetylglucosamine-6-Phosphate Deacetylase, EC 3.5.1.25
   N-acetyl-D-glucosamine 6-phosphate(2-) + Water → Acetate + D-Glucosamine 6-phosphate  (cytosol)
   Genes: Bacteroides_clarus_ERR2221196.RAST.CDS.1996 or Bacteroides_clarus_ERR2221196.RAST.CDS.139

2. Glucosamine-6-Phosphate Deaminase, EC 3.5.99.6
   D-Glucosamine 6-phosphate + Water → D-Fructose 6-phosphate + Ammonium  (cytosol)
   Genes: Bacteroides_clarus_ERR2221196.RAST.CDS.1995 or Bacteroides_clarus_ERR2221196.RAST.CDS.1196 or Bacteroides_clarus_ERR2221196.RAST.CDS.3250

3. Glutamine-Fructose-6-Phosphate Transaminase, EC 2.6.1.16
   D-Fructose 6-phosphate + L-glutamine → D-Glucosamine 6-phosphate + L-glutamate  (cytosol)
   Genes: Bacteroides_clarus_ERR2221196.RAST.CDS.423

4. N-acetylgalactosamine-6-phosphate amidohydrolase, EC 3.5.1.25
   N-Acetyl-D-galactosamine 6-phosphate + Water → Acetate + D-galactosamine-6-phosphate  (cytosol)
   Genes: Bacteroides_clarus_ERR2221196.RAST.CDS.1996 or Bacteroides_clarus_ERR2221196.RAST.CDS.139

5. Hexosaminidase, EC 3.2.1.52
   N,N-diacetylchitobiose + Water ⇌ 2 N-acetyl-D-glucosamine  (cytosol)
   Genes: Bacteroides_clarus_ERR2221196.RAST.CDS.1303

6. N-Acetylglucosamine 2-Epimerase, EC 5.1.3.8
   N-acetyl-D-glucosamine ⇌ N-acetyl-D-mannosamine  (cytosol)
   Genes: Bacteroides_clarus_ERR2221196.RAST.CDS.2098

7. N-acetylneuraminate synthase, EC 2.5.1.56, 4.1.3.19
   N-acetyl-D-mannosamine + Water + Phosphoenolpyruvate → N-acetylneuraminate + hydrogenphosphate  (cytosol)
   Genes: Bacteroides_clarus_ERR2221196.RAST.CDS.2386

8. N-Acetylneuraminate lyase, EC 4.1.3.3
   N-acetylneuraminate → N-acetyl-D-mannosamine + Pyruvate  (cytosol)
   Genes: Bacteroides_clarus_ERR2221196.RAST.CDS.2097

9. UDP-N-acetyl-D-glucosamine 2-epimerase (Hydrolysis), EC 3.2.1.183, 5.1.3.14, 5.1.3.7
   Water + UDP-N-acetyl-alpha-D-glucosamine(2-) ⇌ N-acetyl-D-mannosamine + proton + UDP  (cytosol)
   Genes: Bacteroides_clarus_ERR2221196.RAST.CDS.1784

10. UDP-N-Acetylglucosamine Diphosphorylase, EC 2.7.7.23
   N-Acetyl-D-glucosamine 1-phosphate + proton + UTP → Diphosphate + UDP-N-acetyl-alpha-D-glucosamine(2-)  (cytosol)

11. UDP-N-acetylglucosamine 2-epimerase, EC 5.1.3.14
   UDP-N-acetyl-alpha-D-glucosamine(2-) ⇌ UDP-N-acetyl-D-mannosamine  (cytosol)
   Genes: Bacteroides_clarus_ERR2221196.RAST.CDS.1784

12. beta-1,4-N-acetylmannosaminyltransferase, EC 2.4.1.187
   UDP-N-acetyl-D-mannosamine + Undecaprenyl diphospho N-acetyl-glucosamine ⇌ N-Acetyl-beta-D-mannosaminyl-1,4-N-acetyl-D- glucosaminyldiphosphoundecaprenol + proton + UDP  (cytosol)
   Genes: Bacteroides_clarus_ERR2221196.RAST.CDS.2131

13. UDP-N-acetylglucosamine acyltransferase, EC 2.3.1.129
   (R)-3-Hydroxytetradecanoyl-[acyl-carrier protein] + UDP-N-acetyl-alpha-D-glucosamine(2-) ⇌ acyl carrier protein + UDP-3-O-(3-hydroxytetradecanoyl)-N-acetylglucosamine  (cytosol)
   Genes: Bacteroides_clarus_ERR2221196.RAST.CDS.650 or (Bacteroides_clarus_ERR2221196.RAST.CDS.667 or Bacteroides_clarus_ERR2221196.RAST.CDS.2962)

14. UDP-N-acetylglucosamine 1-carboxyvinyltransferase (EC 2.5.1.7)
   Phosphoenolpyruvate + UDP-N-acetyl-alpha-D-glucosamine(2-) ⇌ hydrogenphosphate + UDP-N-acetyl-3-O-(1-carboxyvinyl)-D-glucosamine  (cytosol)
   Genes: Bacteroides_clarus_ERR2221196.RAST.CDS.1290

Subsystem: Aminosugar metabolism